A KEGG organism pathway
Organism: Enterococcus gallinarum (Prokaryotes > Bacteria > Bacilli > Enterococcus)
Genes are placed on KEGG's reference pathway by orthology. The organism may not use every step.

Reaction sequence 1:
1) Chorismate => Anthranilate. Chorismate + Ammonia <=> Anthranilate + Pyruvate + H2O (R00985, EC 4.1.3.27). Catalysed by anthranilate synthase component I: AL523_15410; anthranilate synthase component II: AL523_15405. Alternatively: Chorismate + L-Glutamine <=> Anthranilate + Pyruvate + L-Glutamate (R00986, EC 4.1.3.27). Catalysed by anthranilate synthase component I: AL523_15410; anthranilate synthase component II: AL523_15405.
2) Anthranilate <=> N-(5-Phospho-D-ribosyl)anthranilate. N-(5-Phospho-D-ribosyl)anthranilate + Diphosphate <=> Anthranilate + 5-Phospho-alpha-D-ribose 1-diphosphate (R01073, EC 2.4.2.18). Catalysed by anthranilate phosphoribosyltransferase: trpD (AL523_15400).
3) N-(5-Phospho-D-ribosyl)anthranilate <=> 1-(2-Carboxyphenylamino)-1-deoxy-D-ribulose 5-phosphate (R03509, EC 5.3.1.24). Catalysed by phosphoribosylanthranilate isomerase: AL523_15390.
4) 1-(2-Carboxyphenylamino)-1-deoxy-D-ribulose 5-phosphate <=> Indoleglycerol phosphate. 1-(2-Carboxyphenylamino)-1-deoxy-D-ribulose 5-phosphate <=> Indoleglycerol phosphate + CO2 + H2O (R03508, EC 4.1.1.48). Catalysed by indole-3-glycerol phosphate synthase: AL523_15395.
5) Indoleglycerol phosphate <=> L-Tryptophan. L-Serine + Indoleglycerol phosphate <=> L-Tryptophan + D-Glyceraldehyde 3-phosphate + H2O (R02722, EC 4.2.1.20). Catalysed by tryptophan synthase alpha chain: AL523_15380; tryptophan synthase beta chain: trpB (AL523_15385).

Reaction sequence 2 (genes listed for only part of it):
1) Phosphoenolpyruvate + D-Erythrose 4-phosphate => 2-Dehydro-3-deoxy-D-arabino-heptonate 7-phosphate. Phosphoenolpyruvate + D-Erythrose 4-phosphate + H2O <=> 2-Dehydro-3-deoxy-D-arabino-heptonate 7-phosphate + Orthophosphate (R01826, EC 2.5.1.54). Catalysed by 3-deoxy-7-phosphoheptulonate synthase: aroF (AL523_13600).
2) 2-Dehydro-3-deoxy-D-arabino-heptonate 7-phosphate => 3-Dehydroquinate. 2-Dehydro-3-deoxy-D-arabino-heptonate 7-phosphate <=> 3-Dehydroquinate + Orthophosphate (R03083, EC 4.2.3.4). Catalysed by 3-dehydroquinate synthase: aroB (AL523_13605).
3) 3-Dehydroquinate <=> 3-Dehydroshikimate. 3-Dehydroquinate <=> 3-Dehydroshikimate + H2O (R03084, EC 4.2.1.10). Catalysed by 3-dehydroquinate dehydratase I: aroD (AL523_09810).
4) 3-Dehydroshikimate <=> Shikimate. Reaction R02413. No gene is listed for this step.
5) Shikimate => Shikimate 3-phosphate. ATP + Shikimate <=> ADP + Shikimate 3-phosphate (R02412, EC 2.7.1.71). Catalysed by shikimate kinase: AL523_13625.
6) Shikimate 3-phosphate <=> 5-O-(1-Carboxyvinyl)-3-phosphoshikimate. Phosphoenolpyruvate + Shikimate 3-phosphate <=> Orthophosphate + 5-O-(1-Carboxyvinyl)-3-phosphoshikimate (R03460, EC 2.5.1.19). Catalysed by 3-phosphoshikimate 1-carboxyvinyltransferase: aroA (AL523_13620).
7) 5-O-(1-Carboxyvinyl)-3-phosphoshikimate => Chorismate. 5-O-(1-Carboxyvinyl)-3-phosphoshikimate <=> Chorismate + Orthophosphate (R01714, EC 4.2.3.5). Catalysed by chorismate synthase: AL523_13610.

Further reactions:
Prephenate => Phenylpyruvate. Prephenate <=> Phenylpyruvate + H2O + CO2 (R01373, EC 4.2.1.51). Catalysed by prephenate dehydratase: AL523_13630.
Phenylpyruvate <=> L-Phenylalanine. L-Phenylalanine + 2-Oxoglutarate <=> Phenylpyruvate + L-Glutamate (R00694, EC 2.6.1.9). Catalysed by histidinol-phosphate aminotransferase: AL523_08705.
Prephenate <=> 3-(4-Hydroxyphenyl)pyruvate. Prephenate + NAD+ <=> 3-(4-Hydroxyphenyl)pyruvate + CO2 + NADH + H+ (R01728, EC 1.3.1.12). Catalysed by prephenate dehydrogenase: AL523_13615.
3-(4-Hydroxyphenyl)pyruvate <=> L-Tyrosine. L-Tyrosine + 2-Oxoglutarate <=> 3-(4-Hydroxyphenyl)pyruvate + L-Glutamate (R00734, EC 2.6.1.9). Catalysed by histidinol-phosphate aminotransferase: AL523_08705.
L-Arogenate => L-Phenylalanine. L-Arogenate <=> L-Phenylalanine + H2O + CO2 (R00691, EC 4.2.1.51). Catalysed by prephenate dehydratase: AL523_13630.
Indoleglycerol phosphate <=> Indole. Indoleglycerol phosphate <=> Indole + D-Glyceraldehyde 3-phosphate (R02340, EC 4.2.1.20). Catalysed by tryptophan synthase alpha chain: AL523_15380; tryptophan synthase beta chain: trpB.
Indole => L-Tryptophan. L-Serine + Indole <=> L-Tryptophan + H2O (R00674, EC 4.2.1.20). Catalysed by tryptophan synthase alpha chain: AL523_15380; tryptophan synthase beta chain: trpB.

Name of this pathway: Phenylalanine, tyrosine and tryptophan biosynthesis - Enterococcus gallinarum
KEGG pathway ega00400
Class: Metabolism > Amino acid metabolism

Modules complete in this genome:
Tryptophan biosynthesis, chorismate => tryptophan (M00023)
